AMP biosynthesis via salvage pathway in Pneumocystis carinii B80

Class: Purine metabolism. Proteins placed by automatic annotation (unreviewed entries).

Sub-pathway: AMP from adenosine
Step 1 of 1: adenosine kinase (EC 2.7.1.20). Genes: T552_01518 (A0A0W4ZKI7)
  adenosine + ATP = AMP + ADP + H(+) [RHEA:20824]
